Protein modification > phosphorylation > TKL protein kinase superfamily > RLCK-VII receptor-like protein kinase families
Arabidopsis thaliana, MapMan bin assignment (MapMan store resource 532)

Identifier: 18.4.1.37
Parent bin: Protein modification > phosphorylation > TKL protein kinase superfamily
Child terms with annotated genes: Protein modification > phosphorylation > TKL protein kinase superfamily > RLCK-VII receptor-like protein kinase families > receptor-like protein kinase (RLCK-VIIa) (45); Protein modification > phosphorylation > TKL protein kinase superfamily > RLCK-VII receptor-like protein kinase families > receptor-like protein kinase (RLCK-VIIb) (1)

Protein modification > phosphorylation > TKL protein kinase superfamily > RLCK-VII receptor-like protein kinase families > receptor-like protein kinase (RLCK-VIIa) (45):
APK1A APK2A APK2B ARSK1 ASG5 AT1G07870 AT1G26970 AT1G61590 AT1G61860 AT1G69790 AT1G72540 AT1G74490 AT1G76360 AT1G76370 AT2G07180 AT2G28590 AT2G28940 AT2G39110 AT3G01300 AT3G02810 AT3G07070 AT3G09830 AT3G20530 AT3G24790 AT3G28690
AT4G13190 AT4G17660 AT5G01020 AT5G03320 AT5G15080 AT5G16500 AT5G18610 AT5G35580 AT5G47070 AT5G56460 BIK1 CDG1 CDL1 CST Kin3 NAK PBL1 PBS1 PK1B RIPK

Protein modification > phosphorylation > TKL protein kinase superfamily > RLCK-VII receptor-like protein kinase families > receptor-like protein kinase (RLCK-VIIb) (1):
AT1G24030
